A KEGG organism pathway
Organism: Desulfovibrio sp. G11 (Prokaryotes > Bacteria > Thermodesulfobacteriota > Desulfovibrio)
Derived from the reference map by orthology, which does not show that the pathway is active here.

Genes
CNY67_10845: preprotein translocase subunit SecY [K03076]
CNY67_04765: preprotein translocase subunit SecE [K03073]
CNY67_07975: preprotein translocase subunit SecG [K03075]
secD (CNY67_02525): protein translocase subunit SecD [K03072]
secF (CNY67_02530): protein translocase subunit SecF [K03074]
yajC (CNY67_02520): preprotein translocase subunit YajC [K03210]
CNY67_02305: hypothetical protein [K03217]
CNY67_04195: preprotein translocase subunit SecA [K03070; EC 7.4.2.8]
CNY67_03395: signal recognition particle protein [K03106; EC 3.6.5.4]
ffs (CNY67_09930): signal recognition particle sRNA small type [K01983]
CNY67_10970: signal recognition particle-docking protein FtsY [K03110]
CNY67_03850: twin-arginine translocase TatA/TatE family subunit [K03116]
CNY67_07040: twin-arginine translocase TatA/TatE family subunit [K03116]
tatB (CNY67_03380): twin-arginine translocase subunit TatB [K03117]
tatC (CNY67_03375): twin-arginine translocase subunit TatC [K03118]
lepB (CNY67_13585): signal peptidase I [K03100; EC 3.4.21.89]
lspA (CNY67_12855): signal peptidase II [K03101; EC 3.4.23.36]

This pathway is Protein export - Desulfovibrio sp. G11.
KEGG pathway def03060
Class: Genetic Information Processing > Folding, sorting and degradation

The protein export is the active transport of proteins from the cytoplasm to the exterior of the cell, or to the periplasmic compartment in Gram-negative bacteria. The sec dependent pathway is the general protein export system that transports newly synthesized proteins into or across the cell membrane. The translocation channel is formed from a conserved trimeric membrane protein complex, called the Sec61/SecY complex. The twin-arginine translocation (Tat) pathway is another protein transport system that transports folded proteins in bacteria, archaea, and chloroplasts. Many Tat systems comprise three functionally different membrane proteins, TatA, TatB, and TatC, but TatA and TatE seem to have overlapping functions, with TatA having by far the more important role.
